One subsystem of EMBL GEMs Trichococcus palustris, a genome-scale metabolic model of Trichococcus palustris: 5 reactions and 7 genes.
The model file names no subsystems; reactions are grouped by the subsystem or pathway that their identifiers have in BiGG, VMH, KEGG or MetaCyc, so a group may be only a fragment of its pathway.

1. Malic enzyme (NAD), EC 1.1.1.39
   L-Malate + NAD+ → CO2 + NADH + Pyruvate  (cytosol)
   Genes: WP_087032764.1 or WP_087033858.1

2. Malic enzyme (NADP), EC 1.1.1.40
   L-Malate + NADP+ → CO2 + NADPH + Pyruvate  (cytosol)
   Genes: WP_087033858.1

3. Inorganic diphosphatase, EC 3.6.1.1
   H2O + Diphosphate → H+ + 2 Phosphate  (cytosol)
   Genes: WP_087029695.1 or WP_087030601.1 or WP_087031193.1 or WP_087032081.1

4. Inorganic triphosphatase, EC 3.6.1.25
   H2O + Inorganic triphosphate → H+ + Phosphate + Diphosphate  (cytosol)
   Genes: WP_087029695.1

5. Phosphoenolpyruvate carboxykinase, EC 4.1.1.49
   ATP + Oxaloacetate → ADP + CO2 + Phosphoenolpyruvate  (cytosol)
   Genes: WP_087031115.1

Genes: WP_087032764.1, WP_087033858.1, WP_087029695.1, WP_087030601.1, WP_087031193.1, WP_087032081.1, WP_087031115.1

Subsystem: Anaplerotic Reactions